L-ascorbate biosynthesis in Cocos nucifera

Class: Cofactor biosynthesis. Proteins placed by automatic annotation (unreviewed entries).

Member: L-gulonolactone oxidase (EC 1.1.3.8). Genes: COCNU_05G000380 (A0A8K0I7Z4), COCNU_06G004950 (A0A8K0IBQ9), COCNU_08G005850 (A0A8K0IHC1)
  L-gulono-1,4-lactone + O2 = L-ascorbate + H2O2 + H(+) [RHEA:32363]
Other members. Genes: COCNU_04G007050 (A0A8K0I6K6)
